Organism: Aeromicrobium marinum DSM 15272. Proteins placed by automatic annotation (unreviewed entries).

Sub-pathway: L-tryptophan from chorismate
Step 2 of 5: anthranilate phosphoribosyltransferase (EC 2.4.2.18). Genes: trpD (HMPREF0063_11085, E2SAM7)
  N-(5-phospho-beta-D-ribosyl)anthranilate + diphosphate = 5-phospho-alpha-D-ribose 1-diphosphate + anthranilate [RHEA:11768]
Step 4 of 5: indole-3-glycerol-phosphate synthase (EC 4.1.1.48). Genes: trpC (HMPREF0063_11013, E2S927)
  1-(2-carboxyphenylamino)-1-deoxy-D-ribulose 5-phosphate + H(+) = (1S,2R)-1-C-(indol-3-yl)glycerol 3-phosphate + CO2 + H2O [RHEA:23476]
Step 5 of 5: tryptophan synthase (EC 4.2.1.20). Genes: trpA (HMPREF0063_11011, E2S925), trpB (HMPREF0063_11012, E2S926)
  (1S,2R)-1-C-(indol-3-yl)glycerol 3-phosphate + L-serine = D-glyceraldehyde 3-phosphate + L-tryptophan + H2O [RHEA:10532]

Pathway: L-tryptophan biosynthesis (amino-acid biosynthesis) in Aeromicrobium marinum DSM 15272.
